L-lysine degradation via saccharopine pathway in Legionella spiritensis

Class: Amino-acid degradation. Proteins placed by automatic annotation (unreviewed entries).

Sub-pathway: glutaryl-CoA from L-lysine
Step 6 of 6: dihydrolipoyllysine-residue succinyltransferase (EC 2.3.1.61). Genes: sucB_1 (Lspi_0849, A0A0W0Z6F4)
  N(6)-[(R)-dihydrolipoyl]-L-lysyl-[protein] + succinyl-CoA = N(6)-[(R)-S(8)-succinyldihydrolipoyl]-L-lysyl-[protein] + CoA [RHEA:15213]
